Organism: Mus musculus (translated from human by orthology)
Evidence: text mining, prediction, high-throughput screens or automatic expansion of pathway diagrams; not curated as such by hand

Text-mined or predicted regulation:
- Transcription factors without a cited paper, each regulates transcription of [this gene product]: Bach2, Bcl6, Bhlhe22, Foxp2, Klf5, Kmt2b, Maf, Rbpj, Srebf1, Usf2 [ReMap, DoRothEA confidence D]; Cebpa, Ctcf, E2f1, Egr1, Ets1, Foxa1, Hnf4a, Mitf, Znf263 [PAZAR, DoRothEA confidence D]; Cebpb, Tcf12 [ENCODE-proximal]; Esr1 [HOCOMOCO, JASPAR, PAZAR, DoRothEA confidence C]; Esr2 [HOCOMOCO, ReMap, DoRothEA confidence C]; Fos [JASPAR, PAZAR, DoRothEA confidence C]; Tfap2c [PAZAR, ReMap, DoRothEA confidence B]

Target: Isg20
Identifier: Q9JL16
Protein name: Interferon-stimulated gene 20 kDa protein